Organism: Chara braunii
Source: MapMan bin assignment (PLAZA 5.0)

Genes assigned to this bin (1):
- CBR_g74658

MapMan bin: Cell cycle organisation > organelle division > plastid division > peptidoglycan system > GlcNAc:UDP-N-acetylmuramic acid pentapeptide-PP-undecaprenol formation > enzyme MurG
Identifier: 13.6.1.8.3.2
Parent bin: Cell cycle organisation > organelle division > plastid division > peptidoglycan system > GlcNAc:UDP-N-acetylmuramic acid pentapeptide-PP-undecaprenol formation
